Organism: Candidatus Koribacter versatilis Ellin345. Proteins placed by automatic annotation (unreviewed entries).

Member: aldose 1-epimerase (EC 5.1.3.3). Genes: Acid345_1147 (Q1ISK0), Acid345_0321 (Q1IUX4)
  alpha-D-glucose = beta-D-glucose [RHEA:10264]

Pathway: hexose metabolism (carbohydrate metabolism) in Candidatus Koribacter versatilis Ellin345.
